Pentose phosphate pathway in Mucilaginibacter gossypiicola

Class: Carbohydrate degradation. Proteins placed by automatic annotation (unreviewed entries).

Sub-pathway: D-glyceraldehyde 3-phosphate and beta-D-fructose 6-phosphate from D-ribose 5-phosphate and D-xylulose 5-phosphate (non-oxidative stage)
Step 2 of 3: transaldolase (EC 2.2.1.2). Genes: tal (SAMN05192574_102678, A0A1H8EE98), tal (SAMN05192574_11241, A0A1H8S983), tal (SAMN05192574_11856, A0A1H8U6Y1)
  D-sedoheptulose 7-phosphate + D-glyceraldehyde 3-phosphate = D-erythrose 4-phosphate + beta-D-fructose 6-phosphate [RHEA:17053]

Sub-pathway: D-ribulose 5-phosphate from D-glucose 6-phosphate (oxidative stage)
Step 1 of 3: glucose-6-phosphate dehydrogenase (NADP(+)) (EC 1.1.1.49); glucose-6-phosphate dehydrogenase [NAD(P)(+)] (EC 1.1.1.363). Genes: zwf (SAMN05192574_102681, A0A1H8EG41)
  D-glucose 6-phosphate + NADP(+) = 6-phospho-D-glucono-1,5-lactone + NADPH + H(+) [RHEA:15841]
Step 2 of 3: 6-phosphogluconolactonase (EC 3.1.1.31). Genes: pgl (SAMN05192574_102682, A0A1H8EE41)
  6-phospho-D-glucono-1,5-lactone + H2O = 6-phospho-D-gluconate + H(+) [RHEA:12556]
Step 3 of 3: phosphogluconate dehydrogenase (NADP(+)-dependent, decarboxylating) (EC 1.1.1.44). Genes: SAMN05192574_102680 (A0A1H8EE30)
  6-phospho-D-gluconate + NADP(+) = D-ribulose 5-phosphate + CO2 + NADPH [RHEA:10116]
